Photosystem I in Porifericola rhodea NBRC 107748

Genome GCF_030506305.1 (Bacteroidota); 2 of 17 orthologous groups present.

- Ycf3, Photosystem I assembly protein Ycf3, contains TPR repeats (COG5713): PZB74_RS13280 (WP_302236779.1, 656 aa), PZB74_RS16535 (WP_302238099.1, 644 aa)
- Ycf37, Photosystem I assembly protein Ycf37, contains TPR repeats (COG5714): PZB74_RS03440 (WP_302240794.1, 1051 aa), PZB74_RS15055 (WP_302237464.1, 1378 aa)
Not found in this genome: PsaA (COG5701), PsaB (COG5702), PsaC (COG5703), PsaD (COG5704), PsaE (COG5705), PsaF (COG5706), PsaI (COG5707), PsaJ (COG5708), PsaK (COG5709), PsaL (COG5710), PsaM (COG5711), Ycf4 (COG5712), Ycf33 (COG5715), LHCA5 (COG5743), PsaX (COG5745)
